Pathway: Pentose phosphate pathway - Borrelia chilensis
KEGG pathway bchi00030
Organism: Borrelia chilensis (Prokaryotes > Bacteria > Spirochaetota > Borreliella)
The steps and any description are KEGG's general ones. This genome's genes are matched to them by orthology.
Class: Metabolism > Carbohydrate metabolism

Pentose phosphate pathway, oxidative phase, glucose-6P => ribulose-5P (module M00006, complete in this genome)
1. beta-D-Glucose 6-phosphate => D-Glucono-1,5-lactone 6-phosphate. beta-D-Glucose 6-phosphate + NADP+ <=> D-Glucono-1,5-lactone 6-phosphate + NADPH + H+ (R02736, EC 1.1.1.363, 1.1.1.49). Catalysed by glucose-6-phosphate 1-dehydrogenase: OY14_03185. Alternatively: beta-D-Glucose 6-phosphate + NAD+ <=> D-Glucono-1,5-lactone 6-phosphate + NADH + H+ (R10907, EC 1.1.1.363). Catalysed by glucose-6-phosphate 1-dehydrogenase: OY14_03185.
2. D-Glucono-1,5-lactone 6-phosphate => 6-Phospho-D-gluconate. D-Glucono-1,5-lactone 6-phosphate + H2O <=> 6-Phospho-D-gluconate (R02035, EC 3.1.1.31). Catalysed by 6-phosphogluconolactonase: OY14_01095.
3. 6-Phospho-D-gluconate => D-Ribulose 5-phosphate. 6-Phospho-D-gluconate + NADP+ <=> D-Ribulose 5-phosphate + CO2 + NADPH + H+ (R01528, EC 1.1.1.44). Catalysed by 6-phosphogluconate dehydrogenase: OY14_02775. Alternatively: 6-Phospho-D-gluconate + NAD+ <=> D-Ribulose 5-phosphate + CO2 + NADH + H+ (R10221, EC 1.1.1.343). Catalysed by 6-phosphogluconate dehydrogenase: OY14_02775.

Pentose phosphate pathway (Pentose phosphate cycle) (module M00004, partly present)
1. beta-D-Glucose 6-phosphate => D-Glucono-1,5-lactone 6-phosphate. Reaction R02736 (OY14_03185), as in step 1 of module M00006. Alternatively: Reaction R10907 (OY14_03185), as in step 1 of module M00006.
2. D-Glucono-1,5-lactone 6-phosphate => 6-Phospho-D-gluconate. Reaction R02035 (OY14_01095), as in step 2 of module M00006.
3. 6-Phospho-D-gluconate => D-Ribulose 5-phosphate. Reaction R01528 (OY14_02775), as in step 3 of module M00006. Alternatively: Reaction R10221 (OY14_02775), as in step 3 of module M00006.
4. D-Ribulose 5-phosphate <=> D-Xylulose 5-phosphate. Reaction R01529. No gene is listed for this step.
5. From the product of step 3: D-Ribulose 5-phosphate <=> D-Ribose 5-phosphate. D-Ribose 5-phosphate <=> D-Ribulose 5-phosphate (R01056, EC 5.3.1.6). Catalysed by ribose 5-phosphate isomerase A: OY14_03290.
6. D-Ribose 5-phosphate + D-Xylulose 5-phosphate <=> Sedoheptulose 7-phosphate + D-Glyceraldehyde 3-phosphate. Reaction R01641. No gene is listed for this step.
7. Sedoheptulose 7-phosphate + D-Glyceraldehyde 3-phosphate <=> D-Erythrose 4-phosphate + D-Fructose 6-phosphate. Reaction R08575. No gene is listed for this step.
8. D-Erythrose 4-phosphate + D-Xylulose 5-phosphate <=> D-Fructose 6-phosphate + D-Glyceraldehyde 3-phosphate. Reaction R01067. No gene is listed for this step.
9. D-Fructose 6-phosphate <=> alpha-D-Glucose 6-phosphate. alpha-D-Glucose 6-phosphate <=> D-Fructose 6-phosphate (R13199, EC 5.3.1.9). Catalysed by glucose-6-phosphate isomerase: pgi (OY14_03655).
10. alpha-D-Glucose 6-phosphate <=> beta-D-Glucose 6-phosphate (R02739, EC 5.3.1.9). Catalysed by glucose-6-phosphate isomerase: pgi.

Formaldehyde assimilation, ribulose monophosphate pathway (module M00345, partly present)
1. D-Ribulose 5-phosphate + Formaldehyde <=> D-arabino-Hex-3-ulose 6-phosphate. Reaction R05338. No gene is listed for this step.
2. D-arabino-Hex-3-ulose 6-phosphate <=> D-Fructose 6-phosphate. Reaction R05339. No gene is listed for this step.
3. D-Fructose 6-phosphate => D-Fructose 1,6-bisphosphate. ATP + D-Fructose 6-phosphate <=> ADP + D-Fructose 1,6-bisphosphate (R00756, EC 2.7.1.11). Catalysed by 6-phosphofructokinase 1: OY14_03640.
4. D-Fructose 1,6-bisphosphate <=> D-Glyceraldehyde 3-phosphate. D-Fructose 1,6-bisphosphate <=> Glycerone phosphate + D-Glyceraldehyde 3-phosphate (R01068, EC 4.1.2.13). Catalysed by fructose-bisphosphate aldolase, class II: OY14_02200.

Further reactions
- D-Ribose 5-phosphate <=> 5-Phospho-alpha-D-ribose 1-diphosphate. ATP + D-Ribose 5-phosphate <=> AMP + 5-Phospho-alpha-D-ribose 1-diphosphate (R01049, EC 2.7.6.1). Catalysed by ribose-phosphate pyrophosphokinase: OY14_02690.
- D-Fructose 6-phosphate <=> D-Fructose 1,6-bisphosphate. Diphosphate + D-Fructose 6-phosphate <=> Orthophosphate + D-Fructose 1,6-bisphosphate (R00764, EC 2.7.1.90). Catalysed by diphosphate-dependent phosphofructokinase: OY14_00100.
- alpha-D-Glucose 6-phosphate <=> beta-D-Fructose 6-phosphate (R02740, EC 5.3.1.9). Catalysed by glucose-6-phosphate isomerase: pgi.
- alpha-D-Ribose 1-phosphate <=> D-Ribose 5-phosphate (R01057, EC 5.4.2.2). Catalysed by phosphoglucomutase: OY14_00020.

Modules complete in this genome
- PRPP biosynthesis, ribose-5P => PRPP (M00005)
- Pentose phosphate pathway, oxidative phase, glucose-6P => ribulose-5P (M00006)
